Cyanoamino acid metabolism - Yamadazyma tenuis
KEGG pathway cten00460
Organism: Yamadazyma tenuis (Eukaryotes > Fungi > Ascomycetes > Pichiomycetes)
The steps and any description are KEGG's general ones. This genome's genes are matched to them by orthology.
Class: Metabolism > Metabolism of other amino acids

[Reactions]
- L-Asparagine => L-Aspartate. L-Asparagine + H2O <=> L-Aspartate + Ammonia (R00485, EC 3.5.1.1). Catalysed by L-asparaginase: CANTEDRAFT_117745.
- 3-Cyano-L-alanine => gamma-Glutamyl-beta-cyanoalanine. 3-Cyano-L-alanine + L-Glutamate <=> gamma-Glutamyl-beta-cyanoalanine + H2O (R03970, EC 2.3.2.2). Catalysed by gamma-glutamyltranspeptidase / glutathione hydrolase: CANTEDRAFT_100818, CANTEDRAFT_132094.
- 3-Aminopropiononitrile => gamma-Glutamyl-beta-aminopropiononitrile. 3-Aminopropiononitrile + L-Glutamate <=> gamma-Glutamyl-beta-aminopropiononitrile + H2O (R03971, EC 2.3.2.2). Catalysed by gamma-glutamyltranspeptidase / glutathione hydrolase: CANTEDRAFT_100818, CANTEDRAFT_132094.
- Dhurrin => (S)-4-Hydroxymandelonitrile. Dhurrin + H2O <=> (S)-4-Hydroxymandelonitrile + beta-D-Glucose (R10035, EC 3.2.1.21). Catalysed by beta-glucosidase: CANTEDRAFT_101864, BGLx (CANTEDRAFT_131830), CANTEDRAFT_94401, CANTEDRAFT_121234.
- Glycine <=> L-Serine. 5,10-Methylenetetrahydrofolate + Glycine + H2O <=> Tetrahydrofolate + L-Serine (R00945, EC 2.1.2.1). Catalysed by glycine hydroxymethyltransferase: CANTEDRAFT_112774, CANTEDRAFT_113571.
- Prunasin => Mandelonitrile. Prunasin + H2O <=> Mandelonitrile + D-Glucose (R02558, EC 3.2.1.21). Catalysed by beta-glucosidase: CANTEDRAFT_101864, BGLx, CANTEDRAFT_94401, CANTEDRAFT_121234.
- Amygdalin => Prunasin. Prunasin + D-Glucose <=> Amygdalin + H2O (R02985, EC 3.2.1.21). Catalysed by beta-glucosidase: CANTEDRAFT_101864, BGLx, CANTEDRAFT_94401, CANTEDRAFT_121234.
- Lotaustralin => (2R)-2-Hydroxy-2-methylbutanenitrile. Lotaustralin + H2O <=> (2R)-2-Hydroxy-2-methylbutanenitrile + beta-D-Glucose (R10039, EC 3.2.1.21). Catalysed by beta-glucosidase: CANTEDRAFT_101864, BGLx, CANTEDRAFT_94401, CANTEDRAFT_121234.
- Linamarin => Acetone cyanohydrin. Linamarin + H2O <=> Acetone cyanohydrin + beta-D-Glucose (R10040, EC 3.2.1.21). Catalysed by beta-glucosidase: CANTEDRAFT_101864, BGLx, CANTEDRAFT_94401, CANTEDRAFT_121234.

[Compounds on the reference map, across all species]
Ammonia; Glycine; L-Aspartate; L-Serine; L-Phenylalanine; L-Tyrosine; L-Cysteine; L-Asparagine; L-Valine; Glutamate; L-Isoleucine; Formamide; Mandelonitrile; Prunasin; Hydrogen cyanide; Alanine; Linamarin; 3-Cyano-L-alanine; Acetone cyanohydrin; N-Hydroxy-L-tyrosine; (E)-2-Methylpropanal oxime; (S)-4-Hydroxymandelonitrile; (E)-4-Hydroxyphenylacetaldoxime; Dhurrin; 3-Aminopropiononitrile; gamma-Glutamyl-beta-cyanoalanine; alpha-Aminopropiononitrile; gamma-Amino-gamma-cyanobutanoate; gamma-Glutamyl-beta-aminopropiononitrile; Amygdalin; Lotaustralin; N,N-Dihydroxy-L-tyrosine; Phenylacetonitrile; (Z)-Phenylacetaldehyde oxime; (2R)-2-Hydroxy-2-methylbutanenitrile; (E)-2-Methylbutanal oxime; N-Hydroxy-L-phenylalanine; (E)-Phenylacetaldoxime; N,N-Dihydroxy-L-phenylalanine; N-Hydroxy-L-isoleucine; N,N-Dihydroxy-L-isoleucine; (Z)-2-Methylbutanal oxime; N-Hydroxy-L-valine; N,N-Dihydroxy-L-valine; (Z)-2-Methylpropanal oxime

[Related pathways]
- Alanine, aspartate and glutamate metabolism; Glycine, serine and threonine metabolism; Cysteine and methionine metabolism; Valine, leucine and isoleucine biosynthesis; Tyrosine metabolism; Phenylalanine metabolism; beta-Alanine metabolism; Selenocompound metabolism; D-Amino acid metabolism; Glutathione metabolism; Nitrogen metabolism
